Organism: Chryseobacterium arachidis. Proteins placed by automatic annotation (unreviewed entries).

Sub-pathway: D-alanine from L-alanine
Step 1 of 1: alanine racemase (EC 5.1.1.1). Genes: SAMN05443633_11667 (A0A1M5K9T1)
  L-alanine = D-alanine [RHEA:20249]

Pathway: D-alanine biosynthesis (amino-acid biosynthesis) in Chryseobacterium arachidis.
